BAG5: predicted functional interactions
Reactome functional interaction network. Organism: Homo sapiens.

BAG5 has a predicted functional interaction (classifier score) with GAK (0.92), HSPA1A (0.93), HSPA8 (0.95), HSPH1 (0.92), LRRK2 (0.91), STUB1 (0.93).